Pathway: Methane metabolism - Paenibacillus glycanilyticus DQ-1
KEGG pathway pgly00680
Organism: Paenibacillus glycanilyticus DQ-1
The steps and any description are KEGG's general ones. This genome's genes are matched to them by orthology.
Only part of this genome's gene assignments is listed here.
Class: Metabolism > Energy metabolism

## Formaldehyde assimilation, ribulose monophosphate pathway (module M00345, complete in this genome)
Step 1: D-Ribulose 5-phosphate + Formaldehyde <=> D-arabino-Hex-3-ulose 6-phosphate (R05338, EC 4.1.2.43). Catalysed by 3-hexulose-6-phosphate synthase: hxlA (ACR9FF_06210).
Step 2: D-arabino-Hex-3-ulose 6-phosphate <=> D-Fructose 6-phosphate (R05339, EC 5.3.1.27). Catalysed by 6-phospho-3-hexuloisomerase: hxlB (ACR9FF_06205).
Step 3: D-Fructose 6-phosphate => D-Fructose 1,6-bisphosphate. ATP + D-Fructose 6-phosphate <=> ADP + D-Fructose 1,6-bisphosphate (R00756, EC 2.7.1.11). Catalysed by 6-phosphofructokinase 1: pfkA (ACR9FF_10405).
Step 4: D-Fructose 1,6-bisphosphate <=> D-Glyceraldehyde 3-phosphate. Reaction R01068.

## Further reactions
* Phosphoenolpyruvate => Oxaloacetate. Orthophosphate + Oxaloacetate <=> H2O + Phosphoenolpyruvate + CO2 (R00345, EC 4.1.1.31). Catalysed by phosphoenolpyruvate carboxylase: ppc (ACR9FF_27375).
* 3-Phospho-D-glycerate => 3-Phosphonooxypyruvate. 3-Phospho-D-glycerate + NAD+ <=> 3-Phosphonooxypyruvate + NADH + H+ (R01513, EC 1.1.1.95). Catalysed by D-3-phosphoglycerate dehydrogenase / 2-oxoglutarate reductase: serA (ACR9FF_11645).

## Modules complete in this genome
* Formaldehyde assimilation, ribulose monophosphate pathway (M00345)
